Organism: Ophiocordyceps polyrhachis-furcata BCC 54312. Proteins placed by automatic annotation (unreviewed entries).

Sub-pathway: L-serine from 3-phospho-D-glycerate
Step 1 of 3: phosphoglycerate dehydrogenase (EC 1.1.1.95). Genes: L249_8515 (A0A367L713)
  (2R)-3-phosphoglycerate + NAD(+) = 3-phosphooxypyruvate + NADH + H(+) [RHEA:12641]
Step 2 of 3: phosphoserine transaminase (EC 2.6.1.52). Genes: L249_5717 (A0A367KZV3)
  O-phospho-L-serine + 2-oxoglutarate = 3-phosphooxypyruvate + L-glutamate [RHEA:14329]
  4-(phosphooxy)-L-threonine + 2-oxoglutarate = (R)-3-hydroxy-2-oxo-4-phosphooxybutanoate + L-glutamate [RHEA:16573]

Not placed at a step:
Other members. Genes: L249_0864 (A0A367LG07)

Pathway: L-serine biosynthesis (amino-acid biosynthesis) in Ophiocordyceps polyrhachis-furcata BCC 54312.
